XMP biosynthesis via de novo pathway in Lichtheimia corymbifera JMRC:FSU:9682

Class: Purine metabolism. Proteins placed by automatic annotation (unreviewed entries).

Sub-pathway: XMP from IMP
Step 1 of 1: IMP dehydrogenase (EC 1.1.1.205). Genes: LCOR_01448.1 (A0A068RHQ5)
  IMP + NAD(+) + H2O = XMP + NADH + H(+) [RHEA:11708]
